# DNA damage response > base excision repair (BER) > apurinic/apyrimidinic (AP) endonuclease activities

Organism: Davidia involucrata
Source: MapMan bin assignment (PLAZA 5.0)

DNA damage response > base excision repair (BER) > apurinic/apyrimidinic (AP) endonuclease activities > AP-endonuclease (APE1) (1):
- Dinv11117

DNA damage response > base excision repair (BER) > apurinic/apyrimidinic (AP) endonuclease activities > AP-endonuclease (APE2) (1):
Dinv33631

DNA damage response > base excision repair (BER) > apurinic/apyrimidinic (AP) endonuclease activities > AP-endonuclease (ARP) (1):
- Dinv30296

Identifier: 14.5.10
Parent bin: DNA damage response > base excision repair (BER)
Child terms with annotated genes: DNA damage response > base excision repair (BER) > apurinic/apyrimidinic (AP) endonuclease activities > AP-endonuclease (APE1) (1); DNA damage response > base excision repair (BER) > apurinic/apyrimidinic (AP) endonuclease activities > AP-endonuclease (APE2) (1); DNA damage response > base excision repair (BER) > apurinic/apyrimidinic (AP) endonuclease activities > AP-endonuclease (ARP) (1)
